Organism: Luteibacter rhizovicinus DSM 16549 LJ96, genome GCF_001887595.1 (Gammaproteobacteria); 12 of 16 orthologous groups of one pathway present.

- RsmA, 16S rRNA A1518 and A1519 N6-dimethyltransferase RsmA/KsgA/DIM1 (COG0030; EC 2.1.1.182): BJI69_RS03650 (WP_046968855.1, 259 aa)
- RsmB, 16S rRNA C967 or C1407 C5-methylase, RsmB/RsmF family (COG0144; EC 2.1.1.176): BJI69_RS06000 (WP_244465323.1, 434 aa)
- RsmC, 16S rRNA G1207 or 23S rRNA G1835 methylase RsmC/RlmG (COG2813; EC 2.1.1.172;EC 2.1.1.174): BJI69_RS20570 (WP_046969341.1, 352 aa)
- RsmD, 16S rRNA G966 N2-methylase RsmD (COG0742; EC 2.1.1.171): BJI69_RS02160 (WP_046968691.1, 190 aa)
- RsmE, 16S rRNA U1498 N3-methylase RsmE (COG1385; EC 2.1.1.193): BJI69_RS02920 (WP_046969461.1, 244 aa)
- RsmG, 16S rRNA G527 N7-methylase RsmG (COG0357; EC 2.1.1.170): BJI69_RS07615 (WP_046968067.1, 209 aa)
- RmsH, 16S rRNA C1402 N4-methylase RsmH (COG0275; EC 2.1.1.199): BJI69_RS03745 (WP_046968247.1, 308 aa)
- RsmI, 16S rRNA C1402 (ribose-2'-O) methylase RsmI (COG0313; EC 2.1.1.198): BJI69_RS03760 (WP_046968264.1, 273 aa)
- RimM, 16S rRNA maturation factor RimM (COG0806): BJI69_RS00785 (WP_046981444.1, 171 aa)
- RsuA, 16S rRNA U516 or 23S rRNA U2605 pseudouridylate synthase RsuA (COG1187; EC 5.4.99.19): BJI69_RS00455 (WP_078023415.1, 254 aa), BJI69_RS05075 (WP_046966903.1, 239 aa), BJI69_RS09295 (WP_046968193.1, 182 aa), BJI69_RS14080 (WP_046966098.1, 554 aa), BJI69_RS20565 (WP_046969342.1, 234 aa)
- YbeY, 16S rRNA maturation RNase YbeY (COG0319): BJI69_RS13165 (WP_046966412.1, 155 aa)
- RlmE, 16S rRNA U1369 methylase RlmE/FtsJ (COG0293): BJI69_RS00120 (WP_046968792.1, 209 aa)
Not found in this genome: IMP4 (COG2136), Nop10 (COG2260), Tsr3 (COG2042), GAR1 (COG3277)

Pathway or system: 16S rRNA modification.
